Organism: Mytilus galloprovincialis. Proteins placed by automatic annotation (unreviewed entries).

Sub-pathway: betaine aldehyde from choline (cytochrome c reductase route)
Step 1 of 1: choline dehydrogenase (EC 1.1.99.1). Genes: MGAL_10B035427 (A0A8B6F9T1), MGAL_10B004822 (A0A8B6FLW8)
  choline + A = betaine aldehyde + AH2 [RHEA:17433]

Sub-pathway: betaine aldehyde from choline (monooxygenase route)
Step 1 of 1: choline monooxygenase (EC 1.14.15.7). Genes: MGAL_10B012434 (A0A8B6FCT7), MGAL_10B016379 (A0A8B6HRR7)
  choline + 2 reduced [2Fe-2S]-[ferredoxin] + O2 + 2 H(+) = betaine aldehyde hydrate + 2 oxidized [2Fe-2S]-[ferredoxin] + H2O [RHEA:17769]

Pathway: betaine biosynthesis via choline pathway (amine and polyamine biosynthesis) in Mytilus galloprovincialis.
